# Diabetic cardiomyopathy - Lipotes vexillifer (Yangtze River dolphin)
KEGG pathway lve05415
Organism: Lipotes vexillifer (Yangtze River dolphin) (Eukaryotes > Animals > Mammals > Artiodactyla)
Derived from the reference map by orthology, which does not show that the pathway is active here.
Class: Human Diseases > Cardiovascular disease

Interactions and regulation (reference wiring, genes placed by orthology)
UDP-N-acetyl-alpha-D-glucosamine activates CAMK2G group (CAMK2G, CAMK2B, CAMK2A, CAMK2D), TNNI3 and PLN.
CAMK2G group activates RYR2.
PRKCB indirectly activates NFKB1/RELA.
NFKB1/RELA induces expression of MMP2/MMP9, COL1A2/COL1A1/COL3A1 and TGFB1/TGFB2/TGFB3.
NFKB1/RELA indirectly activates AGT, REN and CMA1.
[Protein]-N(epsilon)-(carboxymethyl)lysine/[Protein]-N(epsilon)-(carboxyethyl)lysine/[Protein]-pyrraline indirectly activates NFKB1/RELA.
[Protein]-N(epsilon)-(carboxymethyl)lysine/[Protein]-N(epsilon)-(carboxyethyl)lysine/[Protein]-pyrraline activates AGER.
AGER indirectly activates MAPK12 group (MAPK12, MAPK14, MAPK13, MAPK11), the complex of CYBB + CYBA + NCF1 + NCF2 + RAC1/RAC2 + NCF4, NFKB1/RELA and MAPK10/MAPK8/MAPK9.
REN activates Angiotensin I.
Hydrogen peroxide/Superoxide indirectly activates NFKB1/RELA.
CMA1 activates Angiotensin II.
AGTR1 indirectly activates the complex of CYBB + CYBA + NCF1 + NCF2 + RAC1/RAC2 + NCF4.
Fatty acid activates PPARA.
PPARA induces expression of CPT1B, PDK2/PDK4/PDK3 and CD36.
INS activates INSR.
INSR activates IRS1 by phosphorylation.
IRS1 has lost its interaction with PIK3CA group (PIK3CA, PIK3CB, PIK3CD, PIK3R1, PIK3R3, PIK3R2).
PIK3CA group has lost its interaction with Phosphatidylinositol-3,4,5-trisphosphate.
Phosphatidylinositol-3,4,5-trisphosphate activates AKT3/AKT1/AKT2.
AKT3/AKT1/AKT2 indirectly activates MTOR.
AKT3/AKT1/AKT2 activates TBC1D4 by phosphorylation.
AKT3/AKT1/AKT2 has lost its interaction with GSK3B.
GSK3B inhibits GYS2/GYS1 by phosphorylation.
GYS2/GYS1 activates Starch.
PTEN inhibits Phosphatidylinositol-3,4,5-trisphosphate by dephosphorylation.
N-Acylsphingosine activates PRKCA/PRKCD, PTPA, PPP1CC group (PPP1CC, PPP1CA, PPP1CB, 103086084 [PPP1C]), CTSD and PRKCZ.
PRKCA/PRKCD inhibits IRS1 by phosphorylation.
PDK2/PDK4/PDK3 inhibits PDHA1/PDHB.
Hydrogen peroxide activates VDAC1 group (VDAC1, VDAC2, VDAC3, SLC25A31, SLC25A4, SLC25A6, SLC25A5, PPIF).
Hydrogen peroxide/Superoxide indirectly activates PRKCA/PRKCB/PRKCG.
PRKCA/PRKCB/PRKCG indirectly inhibits NOS3.
NOS3 activates Nitric oxide.
UDP-N-acetyl-alpha-D-glucosamine inhibits NOS3.
PARP1 inhibits GAPDH/103078790 [GAPDH].
TGFB1/TGFB2/TGFB3 activates TGFBR1/TGFBR2.
TGFBR1/TGFBR2 activates SMAD2/SMAD3.
SMAD2/SMAD3 induces expression of TGFB1/TGFB2/TGFB3, COL1A2/COL1A1/COL3A1 and MMP2/MMP9.
ACE activates Angiotensin II.
Angiotensin II activates AGTR1.
AGTR1 indirectly activates PLCB4 group (PLCB4, PLCB1, PLCB3, PLCB2).
D-Glucose indirectly activates PRKCB.
PRKCB indirectly activates TGFB1/TGFB2/TGFB3, COL1A2/COL1A1/COL3A1 and MMP2/MMP9.
Diacylglycerol activates PLCB4 group and PRKCB.
D-Glucose indirectly inhibits G6PD.
G6PD has lost its interaction with NADPH.
GSR has lost its interaction with Glutathione.

Genes
G6PD (103074601): glucose-6-phosphate 1-dehydrogenase [K00036; EC 1.1.1.49, 1.1.1.363]
GAPDH (103073003): glyceraldehyde-3-phosphate dehydrogenase [K00134; EC 1.2.1.12]
103078790: glyceraldehyde-3-phosphate dehydrogenase-like [K00134; EC 1.2.1.12]
PDHA1 (103089751): pyruvate dehydrogenase E1 component subunit alpha, somatic form, mitochondrial [K00161; EC 1.2.4.1]
PDHB (103085112): pyruvate dehydrogenase E1 component subunit beta, mitochondrial isoform X1 [K00162; EC 1.2.4.1]
SDHA (103090475): succinate dehydrogenase [ubiquinone] flavoprotein subunit, mitochondrial [K00234; EC 1.3.5.1]
SDHB (103078950): succinate dehydrogenase [ubiquinone] iron-sulfur subunit, mitochondrial [K00235; EC 1.3.5.1]
SDHC (103086971): succinate dehydrogenase cytochrome b560 subunit, mitochondrial isoform X1 [K00236]
SDHD (103087853): succinate dehydrogenase [ubiquinone] cytochrome b small subunit, mitochondrial isoform X1 [K00237]
GSR (103087861): glutathione reductase, mitochondrial isoform X1 [K00383; EC 1.8.1.7]
UQCRFS1 (103076796): cytochrome b-c1 complex subunit Rieske, mitochondrial-like [K00411; EC 7.1.1.8]
103087521: cytochrome b-c1 complex subunit Rieske, mitochondrial-like [K00411; EC 7.1.1.8]
CYTB (3802092): cytochrome b [K00412]
CYC1 (103081975): cytochrome c1, heme protein, mitochondrial-like [K00413]
UQCRC1 (103089566): cytochrome b-c1 complex subunit 1, mitochondrial-like [K00414]
UQCRC2 (103072340): cytochrome b-c1 complex subunit 2, mitochondrial-like [K00415]
103080944: cytochrome b-c1 complex subunit 6, mitochondrial-like [K00416]
UQCRH (103090168): cytochrome b-c1 complex subunit 6, mitochondrial-like [K00416]
103079404: cytochrome b-c1 complex subunit 7-like [K00417]
UQCRB (103081405): cytochrome b-c1 complex subunit 7-like [K00417]
UQCRQ (103071217): cytochrome b-c1 complex subunit 8-like [K00418]
103088883: cytochrome b-c1 complex subunit 8-like [K00418]
UQCR10 (103085535): cytochrome b-c1 complex subunit 9-like [K00419]
103068399: cytochrome b-c1 complex subunit 10-like [K00420]
103082886: cytochrome b-c1 complex subunit 10-like [K00420]
UQCR11 (103083511): cytochrome b-c1 complex subunit 10-like [K00420]
GYS2 (103074944): glycogen [starch] synthase, liver [K00693; EC 2.4.1.11]
GYS1 (103084996): glycogen [starch] synthase, muscle isoform X1 [K00693; EC 2.4.1.11]
GFPT1 (103073495): glutamine--fructose-6-phosphate aminotransferase [isomerizing] 1 isoform X1 [K00820; EC 2.6.1.16]
GFPT2 (103088668): glutamine--fructose-6-phosphate aminotransferase [isomerizing] 2 isoform X1 [K00820; EC 2.6.1.16]
PDK2 (103072788): [Pyruvate dehydrogenase (acetyl-transferring)] kinase isozyme 2, mitochondrial isoform X1 [K00898; EC 2.7.11.2]
PDK4 (103073094): [Pyruvate dehydrogenase (acetyl-transferring)] kinase isozyme 4, mitochondrial [K00898; EC 2.7.11.2]
PDK3 (103073975): Pyruvate dehydrogenase (acetyl-transferring) kinase isozyme 3, mitochondrial-like [K00898; EC 2.7.11.2]
PIK3CA (103085303): phosphatidylinositol 4,5-bisphosphate 3-kinase catalytic subunit alpha isoform [K00922; EC 2.7.1.153]
PIK3CB (103088756): phosphatidylinositol 4,5-bisphosphate 3-kinase catalytic subunit beta isoform [K00922; EC 2.7.1.153]
PIK3CD (103089257): LOW QUALITY PROTEIN: phosphatidylinositol 4,5-bisphosphate 3-kinase catalytic subunit delta isoform [K00922; EC 2.7.1.153]
PTEN (103074298): phosphatidylinositol 3,4,5-trisphosphate 3-phosphatase and dual-specificity protein phosphatase PTEN [K01110; EC 3.1.3.16, 3.1.3.48, 3.1.3.67]
ACE (103087287): angiotensin-converting enzyme-like [K01283; EC 3.4.15.1]
CMA1 (103078045): LOW QUALITY PROTEIN: chymase [K01329; EC 3.4.21.39]
CTSD (103083086): cathepsin D isoform X1 [K01379; EC 3.4.23.5]
REN (103068873): renin isoform X1 [K01380; EC 3.4.23.15]
MMP2 (103071760): matrix metallopeptidase 2 [K01398; EC 3.4.24.24]
MMP9 (103086240): matrix metalloproteinase-9 [K01403; EC 3.4.24.35]
ATP8 (3802096): ATP synthase F0 subunit 8 [K02125]
ATP6 (3802097): ATP synthase F0 subunit 6 [K02126]
ATP5PB (103070520): ATP synthase F(0) complex subunit B1, mitochondrial [K02127]
103074026: ATP synthase F(0) complex subunit C1, mitochondrial-like [K02128]
ATP5MC1 (103079342): ATP synthase F(0) complex subunit C1, mitochondrial isoform X1 [K02128]
ATP5MC3 (103089849): ATP synthase F(0) complex subunit C3, mitochondrial [K02128]
103091253: ATP synthase F(0) complex subunit C1, mitochondrial-like [K02128]
ATP5PF (103088939): ATP synthase-coupling factor 6, mitochondrial isoform X1 [K02131]
ATP5F1A (103073988): ATP synthase subunit alpha, mitochondrial isoform X1 [K02132]
ATP5F1B (103078143): ATP synthase subunit beta, mitochondrial [K02133; EC 7.1.2.2]
ATP5F1D (103070384): ATP synthase subunit delta, mitochondrial [K02134]
ATP5F1E (103082578): ATP synthase subunit epsilon, mitochondrial-like [K02135]
ATP5F1C (103087229): ATP synthase subunit gamma, mitochondrial isoform X1 [K02136]
ATP5PO (103077125): ATP synthase subunit O, mitochondrial [K02137]
ATP5PD (103083487): ATP synthase subunit d, mitochondrial isoform X1 [K02138]
COX1 (3802094): cytochrome c oxidase subunit I [K02256; EC 7.1.1.9]
COX2 (3802095): cytochrome c oxidase subunit II [K02261]
COX3 (3802098): cytochrome c oxidase subunit III [K02262]
COX4I2 (103081720): cytochrome c oxidase subunit 4 isoform 2, mitochondrial-like [K02263]
COX4I1 (103086428): cytochrome c oxidase subunit 4 isoform 1, mitochondrial-like [K02263]
COX5A (103074089): cytochrome c oxidase subunit 5A, mitochondrial-like [K02264]
COX5B (103085487): cytochrome c oxidase subunit 5B, mitochondrial-like [K02265]
COX6A2 (103073019): cytochrome c oxidase subunit 6A2, mitochondrial-like [K02266]
COX6A1 (103080257): cytochrome c oxidase subunit 6A1, mitochondrial-like [K02266]
COX6B1 (103072827): cytochrome c oxidase subunit 6B1-like [K02267]
COX6C (103073864): cytochrome c oxidase subunit 6C-like [K02268]
COX7A2L (103072782): cytochrome c oxidase subunit 7A-related protein, mitochondrial-like [K02270]
COX7A2 (103076103): cytochrome c oxidase subunit 7A2, mitochondrial-like [K02270]
COX7A1 (103081207): cytochrome c oxidase subunit 7A1, mitochondrial-like [K02270]
COX7B (103071977): cytochrome c oxidase subunit 7B, mitochondrial-like isoform X1 [K02271]
103079623: cytochrome c oxidase subunit 7B2, mitochondrial-like [K02271]
103082153: cytochrome c oxidase subunit 7B, mitochondrial-like [K02271]
COX8C (103087636): cytochrome c oxidase subunit 8C, mitochondrial-like [K02273]
NFKB1 (103068644): nuclear factor NF-kappa-B p105 subunit isoform X1 [K02580]
PIK3R1 (103070370): phosphatidylinositol 3-kinase regulatory subunit alpha isoform X1 [K02649]
PIK3R3 (103078725): LOW QUALITY PROTEIN: phosphatidylinositol 3-kinase regulatory subunit gamma [K02649]
PIK3R2 (103083960): phosphatidylinositol 3-kinase regulatory subunit beta [K02649]
PRKCA (103073028): protein kinase C alpha type isoform X1 [K02677; EC 2.7.11.13]
GSK3B (103074757): glycogen synthase kinase-3 beta isoform X1 [K03083; EC 2.7.11.26]
ND1 (3802087): NADH dehydrogenase subunit 1 [K03878; EC 7.1.1.2]
ND2 (3802093): NADH dehydrogenase subunit 2 [K03879; EC 7.1.1.2]
ND3 (3802099): NADH dehydrogenase subunit 3 [K03880; EC 7.1.1.2]
ND4 (3802089): NADH dehydrogenase subunit 4 [K03881; EC 7.1.1.2]
ND4L (3802088): NADH dehydrogenase subunit 4L [K03882; EC 7.1.1.2]
ND5 (3802090): NADH dehydrogenase subunit 5 [K03883; EC 7.1.1.2]
103085270: NADH-ubiquinone oxidoreductase chain 6-like [K03884; EC 7.1.1.2]
ND6 (3802091): NADH dehydrogenase subunit 6 [K03884; EC 7.1.1.2]
NDUFS1 (103073569): NADH-ubiquinone oxidoreductase 75 kDa subunit, mitochondrial isoform X1 [K03934; EC 7.1.1.2]
NDUFS2 (103084921): NADH dehydrogenase [ubiquinone] iron-sulfur protein 2, mitochondrial [K03935; EC 7.1.1.2]
NDUFS3 (103072944): NADH dehydrogenase [ubiquinone] iron-sulfur protein 3, mitochondrial [K03936; EC 7.1.1.2]
NDUFS4 (103084967): NADH dehydrogenase [ubiquinone] iron-sulfur protein 4, mitochondrial [K03937]
NDUFS5 (103090037): NADH dehydrogenase [ubiquinone] iron-sulfur protein 5 [K03938]
NDUFS6 (103087074): NADH dehydrogenase [ubiquinone] iron-sulfur protein 6, mitochondrial [K03939]
NDUFS7 (103085530): NADH dehydrogenase [ubiquinone] iron-sulfur protein 7, mitochondrial [K03940; EC 7.1.1.2]
NDUFS8 (103068684): NADH dehydrogenase [ubiquinone] iron-sulfur protein 8, mitochondrial [K03941; EC 7.1.1.2]
NDUFV1 (103069803): NADH dehydrogenase [ubiquinone] flavoprotein 1, mitochondrial isoform X1 [K03942; EC 7.1.1.2]
NDUFV2 (103077470): NADH dehydrogenase [ubiquinone] flavoprotein 2, mitochondrial [K03943; EC 7.1.1.2]
NDUFV3 (103082014): NADH dehydrogenase [ubiquinone] flavoprotein 3, mitochondrial [K03944]
NDUFA1 (103091475): NADH dehydrogenase [ubiquinone] 1 alpha subcomplex subunit 1-like [K03945]
NDUFA2 (103078685): NADH dehydrogenase [ubiquinone] 1 alpha subcomplex subunit 2 [K03946]
NDUFA3 (103085823): NADH dehydrogenase [ubiquinone] 1 alpha subcomplex subunit 3 [K03947]
COXFA4 (103071324): NADH dehydrogenase [ubiquinone] 1 alpha subcomplex subunit 4 [K03948]
COXFA4L2 (103072179): NADH dehydrogenase [ubiquinone] 1 alpha subcomplex subunit 4-like 2 [K03948]
NDUFA5 (103083475): NADH dehydrogenase [ubiquinone] 1 alpha subcomplex subunit 5-like isoform X1 [K03949]
NDUFA6 (103071560): LOW QUALITY PROTEIN: NADH dehydrogenase [ubiquinone] 1 alpha subcomplex subunit 6 [K03950]
NDUFA7 (103070385): NADH dehydrogenase [ubiquinone] 1 alpha subcomplex subunit 7 [K03951]
NDUFA8 (103091533): NADH dehydrogenase [ubiquinone] 1 alpha subcomplex subunit 8 [K03952]
NDUFA9 (103076341): NADH dehydrogenase [ubiquinone] 1 alpha subcomplex subunit 9, mitochondrial [K03953]
NDUFA10 (103079926): NADH dehydrogenase [ubiquinone] 1 alpha subcomplex subunit 10, mitochondrial [K03954]
NDUFAB1 (103089500): acyl carrier protein, mitochondrial [K03955]
NDUFA11 (103078571): NADH dehydrogenase [ubiquinone] 1 alpha subcomplex subunit 11 [K03956]
NDUFB1 (103087083): uncharacterized protein LOC103087083 [K03957]
NDUFB2 (103078980): NADH dehydrogenase [ubiquinone] 1 beta subcomplex subunit 2, mitochondrial [K03958]
NDUFB3 (103076071): NADH dehydrogenase [ubiquinone] 1 beta subcomplex subunit 3 [K03959]
NDUFB4 (103072640): NADH dehydrogenase [ubiquinone] 1 beta subcomplex subunit 4 [K03960]
NDUFB5 (103082087): NADH dehydrogenase [ubiquinone] 1 beta subcomplex subunit 5, mitochondrial isoform X1 [K03961]
103078335: NADH dehydrogenase [ubiquinone] 1 beta subcomplex subunit 6-like [K03962]
NDUFB6 (103084259): NADH dehydrogenase [ubiquinone] 1 beta subcomplex subunit 6 isoform X1 [K03962]
NDUFB7 (103070606): NADH dehydrogenase [ubiquinone] 1 beta subcomplex subunit 7 [K03963]
NDUFB8 (103086990): NADH dehydrogenase [ubiquinone] 1 beta subcomplex subunit 8, mitochondrial isoform X1 [K03964]
NDUFB9 (103086643): NADH dehydrogenase [ubiquinone] 1 beta subcomplex subunit 9 isoform X1 [K03965]
NDUFB10 (103090568): NADH dehydrogenase [ubiquinone] 1 beta subcomplex subunit 10 [K03966]
NDUFC1 (103070556): NADH dehydrogenase [ubiquinone] 1 subunit C1, mitochondrial [K03967]
NDUFC2 (103080397): NADH dehydrogenase [ubiquinone] 1 subunit C2 [K03968]
AGTR1 (103090648): type-1 angiotensin II receptor [K04166]
TGFBR2 (103077265): TGF-beta receptor type-2 isoform X1 [K04388; EC 2.7.11.30]
RAC1 (103074749): ras-related C3 botulinum toxin substrate 1 isoform X1 [K04392]
MAPK10 (103078792): mitogen-activated protein kinase 10 isoform X1 [K04440; EC 2.7.11.24]
MAPK8 (103084630): mitogen-activated protein kinase 8 isoform X1 [K04440; EC 2.7.11.24]
MAPK9 (103087676): mitogen-activated protein kinase 9 isoform X1 [K04440; EC 2.7.11.24]
MAPK12 (103077530): mitogen-activated protein kinase 12 [K04441; EC 2.7.11.24]
MAPK14 (103078049): mitogen-activated protein kinase 14 isoform X1 [K04441; EC 2.7.11.24]
MAPK13 (103078710): mitogen-activated protein kinase 13 [K04441; EC 2.7.11.24]
MAPK11 (103083209): mitogen-activated protein kinase 11 [K04441; EC 2.7.11.24]
AKT3 (103068921): RAC-gamma serine/threonine-protein kinase isoform X1 [K04456; EC 2.7.11.1]
AKT1 (103076365): RAC-alpha serine/threonine-protein kinase isoform X1 [K04456; EC 2.7.11.1]
AKT2 (103084975): RAC-beta serine/threonine-protein kinase isoform X1 [K04456; EC 2.7.11.1]
SMAD2 (103069124): mothers against decapentaplegic homolog 2 isoform X1 [K04500]
CAMK2G (103072903): calcium/calmodulin-dependent protein kinase type II subunit gamma [K04515; EC 2.7.11.17]
CAMK2B (103075213): calcium/calmodulin-dependent protein kinase type II subunit beta isoform X1 [K04515; EC 2.7.11.17]
CAMK2A (103081366): calcium/calmodulin-dependent protein kinase type II subunit alpha isoform X1 [K04515; EC 2.7.11.17]
CAMK2D (103088458): LOW QUALITY PROTEIN: calcium/calmodulin-dependent protein kinase type II subunit delta [K04515; EC 2.7.11.17]
INS (103085742): insulin [K04526]
INSR (103085622): insulin receptor isoform X1 [K04527; EC 2.7.10.1]
TGFBR1 (103071954): LOW QUALITY PROTEIN: TGF-beta receptor type-1 [K04674; EC 2.7.11.30]
RELA (103087304): transcription factor p65 isoform X1 [K04735]
RYR2 (103085414): ryanodine receptor 2-like [K04962]
PLN (103081226): cardiac phospholamban [K05852]
ATP2A2 (103068766): LOW QUALITY PROTEIN: sarcoplasmic/endoplasmic reticulum calcium ATPase 2 [K05853; EC 7.2.2.10]
ATP2A3 (103074209): sarcoplasmic/endoplasmic reticulum calcium ATPase 3 isoform X1 [K05853; EC 7.2.2.10]
ATP2A1 (103082480): sarcoplasmic/endoplasmic reticulum calcium ATPase 1 isoform X1 [K05853; EC 7.2.2.10]
PLCB4 (103078639): 1-phosphatidylinositol 4,5-bisphosphate phosphodiesterase beta-4 isoform X1 [K05858; EC 3.1.4.11]
PLCB1 (103079287): 1-phosphatidylinositol 4,5-bisphosphate phosphodiesterase beta-1 isoform X1 [K05858; EC 3.1.4.11]
PLCB3 (103083884): 1-phosphatidylinositol 4,5-bisphosphate phosphodiesterase beta-3 isoform X1 [K05858; EC 3.1.4.11]
PLCB2 (103086280): 1-phosphatidylinositol 4,5-bisphosphate phosphodiesterase beta-2 [K05858; EC 3.1.4.11]
VDAC1 (103073695): voltage-dependent anion-selective channel protein 1 isoform X1 [K05862]
SLC25A31 (103068650): ADP/ATP translocase 4 [K05863]
SLC25A4 (103075399): ADP/ATP translocase 1 [K05863]
SLC25A6 (103083138): ADP/ATP translocase 3 [K05863]
SLC25A5 (103091053): ADP/ATP translocase 2 [K05863]
PRKCD (103073166): protein kinase C delta type [K06068; EC 2.7.11.13]
COL1A2 (103069249): collagen type I alpha [K06236]
COL1A1 (103071971): collagen type I alpha [K06236]
CD36 (103080073): platelet glycoprotein 4 isoform X1 [K06259]
PPP1CC (103072994): serine/threonine-protein phosphatase PP1-gamma catalytic subunit [K06269; EC 3.1.3.16]
PPP1CA (103074387): serine/threonine-protein phosphatase PP1-alpha catalytic subunit isoform X1 [K06269; EC 3.1.3.16]
PPP1CB (103080471): serine/threonine-protein phosphatase PP1-beta catalytic subunit isoform X1 [K06269; EC 3.1.3.16]
103086084: LOW QUALITY PROTEIN: serine/threonine-protein phosphatase PP1-gamma catalytic subunit B-like [K06269; EC 3.1.3.16]
SLC2A4 (103080308): solute carrier family 2, facilitated glucose transporter member 4 isoform X1 [K07191]
MTOR (103083889): serine/threonine-protein kinase mTOR [K07203; EC 2.7.11.1]
PPARA (103083032): peroxisome proliferator-activated receptor alpha [K07294]
SLC2A1 (103080387): solute carrier family 2, facilitated glucose transporter member 1-like [K07299]
RAC2 (103076541): ras-related C3 botulinum toxin substrate 2 [K07860]
CYBA (103090543): cytochrome b-245 light chain-like [K08009]
NCF2 (103068860): neutrophil cytosol factor 2 isoform X1 [K08010]
NCF1 (103072544): neutrophil cytosol factor 1 [K08011]
NCF4 (103079940): neutrophil cytosol factor 4 [K08012]
CPT2 (103082924): carnitine O-palmitoyltransferase 2, mitochondrial isoform X1 [K08766; EC 2.3.1.21]
PPIF (103085453): peptidyl-prolyl cis-trans isomerase F, mitochondrial [K09565; EC 5.2.1.8]
AGT (103078157): angiotensinogen [K09821]
NDUFB11 (103086989): NADH dehydrogenase [ubiquinone] 1 beta subcomplex subunit 11, mitochondrial isoform X1 [K11351]
NDUFA12 (103072085): NADH dehydrogenase [ubiquinone] 1 alpha subcomplex subunit 12 isoform X1 [K11352]
NDUFA13 (103073963): NADH dehydrogenase [ubiquinone] 1 alpha subcomplex subunit 13 [K11353]
TNNI3 (103083728): troponin I, cardiac muscle [K12044]
NOS3 (103087259): nitric oxide synthase, endothelial isoform X1 [K13242; EC 1.14.13.39]
TGFB1 (103075846): transforming growth factor beta-1 isoform X1 [K13375]
TGFB2 (103070826): transforming growth factor beta-2 isoform X1 [K13376]
TGFB3 (103086562): transforming growth factor beta-3 [K13377]
VDAC2 (103087514): voltage-dependent anion-selective channel protein 2 isoform X1 [K15040]
VDAC3 (103087912): voltage-dependent anion-selective channel protein 3 isoform X1 [K15041]
IRS1 (103074278): insulin receptor substrate 1 [K16172]
PTPA (103077351): serine/threonine-protein phosphatase 2A activator [K17605]
TBC1D4 (103068751): LOW QUALITY PROTEIN: TBC1 domain family member 4 [K17902]
PRKCZ (103069979): protein kinase C zeta type [K18952; EC 2.7.11.13]
CPT1B (103073664): carnitine O-palmitoyltransferase 1, muscle isoform isoform X1 [K19523; EC 2.3.1.21]
PRKCB (103090549): protein kinase C beta type isoform X1 [K19662; EC 2.7.11.13]
PRKCG (103086653): protein kinase C gamma type [K19663; EC 2.7.11.13]
COL3A1 (103075104): collagen alpha-1(III) chain-like [K19720]
AGER (103089458): receptor for advanced glycosylation end products [K19722]
CYBB (103078741): cytochrome b-245 heavy chain-like isoform X1 [K21421; EC 1.-.-.-]
MPC1 (103078126): mitochondrial pyruvate carrier 1 [K22138]
103075895: mitochondrial pyruvate carrier 2 [K22139]
MPC2 (103089005): mitochondrial pyruvate carrier 2 [K22139]
SMAD3 (103085090): mothers against decapentaplegic homolog 3 [K23605]
PARP1 (103071680): poly [ADP-ribose] polymerase 1 [K24070; EC 2.4.2.30]
